Organism: Natrarchaeobius halalkaliphilus. Proteins placed by automatic annotation (unreviewed entries).

Sub-pathway: (S)-dihydroorotate from bicarbonate
Step 1 of 3: carbamoyl-phosphate synthase (glutamine-hydrolyzing) (EC 6.3.5.5); glutaminase (EC 3.5.1.2). Genes: carA (EA462_10315, A0A3N6M146)
  hydrogencarbonate + L-glutamine + 2 ATP + H2O = carbamoyl phosphate + L-glutamate + 2 ADP + phosphate + 2 H(+) [RHEA:18633]
  L-glutamine + H2O = L-glutamate + NH4(+) [RHEA:15889]
Step 1 of 3: carbamoyl-phosphate synthase (glutamine-hydrolyzing) (EC 6.3.5.5); carbamoyl-phosphate synthase (ammonia) (EC 6.3.4.16). Genes: carB (EA462_10990, A0A3N6MU46)
  hydrogencarbonate + L-glutamine + 2 ATP + H2O = carbamoyl phosphate + L-glutamate + 2 ADP + phosphate + 2 H(+) [RHEA:18633]
  hydrogencarbonate + NH4(+) + 2 ATP = carbamoyl phosphate + 2 ADP + phosphate + 2 H(+) [RHEA:18029]
Step 2 of 3: aspartate carbamoyltransferase (EC 2.1.3.2). Genes: pyrB (EA462_04375, A0A3N6N043)
  carbamoyl phosphate + L-aspartate = N-carbamoyl-L-aspartate + phosphate + H(+) [RHEA:20013]
Step 3 of 3: dihydroorotase (EC 3.5.2.3). Genes: pyrC (EA462_06605, A0A3N6MCX3)
  (S)-dihydroorotate + H2O = N-carbamoyl-L-aspartate + H(+) [RHEA:24296]

Sub-pathway: orotate from (S)-dihydroorotate (quinone route)
Step 1 of 1: dihydroorotate dehydrogenase (quinone) (EC 1.3.5.2). Genes: pyrD (EA462_15715, A0A3N6LKR7)
  (S)-dihydroorotate + a quinone = orotate + a quinol [RHEA:30187]

Sub-pathway: UMP from orotate
Step 1 of 2: orotate phosphoribosyltransferase (EC 2.4.2.10). Genes: pyrE (EA462_01415, A0A3N6LSI4), pyrE (EA462_14590, A0A3N6LZA5)
  orotidine 5'-phosphate + diphosphate = orotate + 5-phospho-alpha-D-ribose 1-diphosphate [RHEA:10380]
Step 2 of 2: orotidine-5'-phosphate decarboxylase (EC 4.1.1.23). Genes: pyrF (EA462_03535, A0A3N6MBP2)
  orotidine 5'-phosphate + H(+) = UMP + CO2 [RHEA:11596]

Pathway: UMP biosynthesis via de novo pathway (pyrimidine metabolism) in Natrarchaeobius halalkaliphilus.
